Pentose and glucuronate interconversions in Streptococcus chosunensis
Subsystem of 1433516.3 (emmamglass/ProbioticsAndWomensHealth), a genome-scale metabolic model of Streptococcus chosunensis. It holds 3 reactions and 3 genes.
The model file names no subsystems; reactions are grouped by the subsystem or pathway that their identifiers have in BiGG, VMH, KEGG or MetaCyc, so a group may be only a fragment of its pathway.
The model names genes by KEGG entries, such as sgw:D7D53_03565. These are probably homologs, not this organism's own genes.

1. D-Ribitol-5-phosphate:NADP+ 2-oxidoreductase, EC 1.1.1.137, 1.1.1.405
   Ribitol 5-phosphate + NADP <-> D-Ribulose5-phosphate + NADPH + H+  (cytosol)
   Genes: sgw:D7D53_03565

2. GALU, EC 2.7.7.9
   UTP + Glucose-1-phosphate <-> PPi + UDP-glucose  (cytosol)
   Genes: sgw:D7D53_08080

3. CTP:D-ribitol-5-phosphate cytidylyltransferase, EC 2.7.7.40
   CTP + Ribitol 5-phosphate <-> CDP-ribitol + PPi  (cytosol)
   Genes: sgw:D7D53_03560

Genes: sgw:D7D53_03565, sgw:D7D53_08080, sgw:D7D53_03560